DUMP biosynthesis in Pedococcus bigeumensis

Class: Pyrimidine metabolism. Proteins placed by automatic annotation (unreviewed entries).

Sub-pathway: dUMP from dCTP
Step 1 of 1: dCTP deaminase (dUMP-forming) (EC 3.5.4.30). Genes: dcd (EAH86_11190, A0A502CWW8)
  dCTP + 2 H2O = dUMP + NH4(+) + diphosphate [RHEA:19205]

Sub-pathway: dUMP from dCTP (dUTP route)
Step 2 of 2: dUTP diphosphatase (EC 3.6.1.23). Genes: dut (EAH86_07635, A0A502D331)
  dUTP + H2O = dUMP + diphosphate + H(+) [RHEA:10248]
